Organism: Petunia axillaris
Source: MapMan bin assignment (PLAZA 5.0)

Genes assigned to this bin (1):
- Peaxi162Scf01205g00180

MapMan bin: Protein biosynthesis > mRNA quality control > NGD No-Go Decay > Ribosome-associated Quality Control (RQC) complex > component RQC1
Identifier: 17.3.3.2.2
Parent bin: Protein biosynthesis > mRNA quality control > NGD No-Go Decay > Ribosome-associated Quality Control (RQC) complex
